Ubiquinone biosynthesis in Paracoccus aminophilus JCM 7686

Class: Cofactor biosynthesis. Proteins placed by automatic annotation (unreviewed entries).

Member: 4-hydroxybenzoate polyprenyltransferase (EC 2.5.1.39). Genes: ubiA (JCM7686_0432, S5YQM5)
  all-trans-octaprenyl diphosphate + 4-hydroxybenzoate = 4-hydroxy-3-(all-trans-octaprenyl)benzoate + diphosphate [RHEA:27782]
Member: 2-methoxy-6-polyprenyl-1,4-benzoquinol methylase (EC 2.1.1.201); demethylmenaquinone methyltransferase (EC 2.1.1.163). Genes: ubiE (JCM7686_0665, S5XKM8)
  a 2-methoxy-6-(all-trans-polyprenyl)benzene-1,4-diol + S-adenosyl-L-methionine = a 5-methoxy-2-methyl-3-(all-trans-polyprenyl)benzene-1,4-diol + S-adenosyl-L-homocysteine + H(+) [RHEA:28286]
  a 2-demethylmenaquinol + S-adenosyl-L-methionine = a menaquinol + S-adenosyl-L-homocysteine + H(+) [RHEA:42640]
Member: 3-demethylubiquinol 3-O-methyltransferase (EC 2.1.1.64); 2-polyprenyl-6-hydroxyphenol methylase (EC 2.1.1.222). Genes: ubiG (JCM7686_2992, S5YEY2)
  a 3-demethylubiquinol + S-adenosyl-L-methionine = a ubiquinol + S-adenosyl-L-homocysteine + H(+) [RHEA:44380]
  a 3-(all-trans-polyprenyl)benzene-1,2-diol + S-adenosyl-L-methionine = a 2-methoxy-6-(all-trans-polyprenyl)phenol + S-adenosyl-L-homocysteine + H(+) [RHEA:31411]
Other members. Genes: JCM7686_0310 (S5XJQ5), JCM7686_2059 (S5Y0A4), JCM7686_0667 (S5YR82)
